NCEH1: predicted functional interactions
Reactome functional interaction network. Organism: Homo sapiens.

- NCEH1 has a predicted functional interaction (classifier score) with AWAT1 (0.88).